Lysosome - Clostridium perfringens ATCC 13124
KEGG pathway cpf04142
Organism: Clostridium perfringens ATCC 13124 (Prokaryotes > Bacteria > Clostridia > Clostridium)
Derived from the reference map by orthology, which does not show that the pathway is active here.
Class: Cellular Processes > Transport and catabolism

[Genes]
  CPF_2130: calx-beta domain protein [K01206; EC 3.2.1.51]
  CPF_1103: glycosyl hydrolase, family 20 [K12373; EC 3.2.1.52]
  CPF_1614: glycosyl hydrolase, family 20 [K12373; EC 3.2.1.52]
  nanJ (CPF_0532): sialidase [K01186; EC 3.2.1.18]
  nanI (CPF_0721): sialidase [K01186; EC 3.2.1.18]
  nanH (CPF_0985): sialidase [K01186; EC 3.2.1.18]
  nagH (CPF_0184): hyaluronoglucosaminidase [K01197; EC 3.2.1.35]
  CPF_0875: putative O-GlcNAcase nagJ [K01197; EC 3.2.1.35]
  nagJ (CPF_1442): O-GlcNAcase nagJ [K01197; EC 3.2.1.35]
  CPF_1487: putative hyaluronoglucosaminidase [K01197; EC 3.2.1.35]
